EMBL GEMs Prevotella ihumii Marseille P3385: Purine and Pyrimidine Biosynthesis
Organism: Prevotella ihumii Marseille P3385
21 reactions and 22 genes.
The model file names no subsystems; reactions are grouped by the subsystem or pathway that their identifiers have in BiGG, VMH, KEGG or MetaCyc, so a group may be only a fragment of its pathway.

1. Adenylosuccinate synthase, EC 6.3.4.4
   L-Aspartate + GTP + IMP => N6-(1,2-Dicarboxyethyl)-AMP + GDP + 2 H+ + Phosphate  (cytosol)
   Genes: WP_077196689.1

2. Adenylsuccinate lyase, EC 4.3.2.2
   N6-(1,2-Dicarboxyethyl)-AMP <=> AMP + Fumarate  (cytosol)
   Genes: WP_077195450.1

3. Adenylosuccinate lyase, EC 4.3.2.2
   (S)-2-[5-Amino-1-(5-phospho-D-ribosyl)imidazole-4-carboxamido]succinate <=> 5-Amino-1-(5-Phospho-D-ribosyl)imidazole-4-carboxamide + Fumarate  (cytosol)
   Genes: WP_077195450.1

4. Phosphoribosylaminoimidazolecarboxamide formyltransferase, EC 2.1.2.3
   10-Formyltetrahydrofolate + 5-Amino-1-(5-Phospho-D-ribosyl)imidazole-4-carboxamide <=> 5-Formamido-1-(5-phospho-D-ribosyl)imidazole-4-carboxamide + 5,6,7,8-Tetrahydrofolate  (cytosol)
   Genes: WP_077195500.1 or WP_077195568.1

5. IMP cyclohydrolase, EC 3.5.4.10
   H2O + IMP <=> 5-Formamido-1-(5-phospho-D-ribosyl)imidazole-4-carboxamide  (cytosol)
   Genes: WP_077195500.1 or WP_077195568.1

6. Phosphoribosylglycinamide formyltransferase, EC 2.1.2.2
   10-Formyltetrahydrofolate + N1-(5-Phospho-D-ribosyl)glycinamide <=> N2-Formyl-N1-(5-phospho-D-ribosyl)glycinamide + H+ + 5,6,7,8-Tetrahydrofolate  (cytosol)
   Genes: WP_077196254.1

7. Phosphoribosylformylglycinamidine synthase, EC 6.3.5.3
   ATP + N2-Formyl-N1-(5-phospho-D-ribosyl)glycinamide + L-Glutamine + H2O => ADP + 2-(Formamido)-N1-(5-phospho-D-ribosyl)acetamidine + L-Glutamate + H+ + Phosphate  (cytosol)
   Genes: WP_077196209.1

8. Phosphoribosylaminoimidazole synthase, EC 6.3.3.1
   ATP + 2-(Formamido)-N1-(5-phospho-D-ribosyl)acetamidine => ADP + 5-amino-1-(5-phospho-D-ribosyl)imidazole + 2 H+ + Phosphate  (cytosol)
   Genes: WP_077195854.1

9. Aspartate carbamoyltransferase, EC 2.1.3.2
   L-Aspartate + Carbamoyl phosphate => N-Carbamoyl-L-aspartate + H+ + Phosphate  (cytosol)
   Genes: WP_077196546.1 or WP_077197166.1 or (WP_077197166.1 and WP_077197167.1)

10. Dihydroorotase, EC 3.5.2.3
   (S)-Dihydroorotate + H2O <=> N-Carbamoyl-L-aspartate + H+  (cytosol)
   Genes: WP_077196044.1 or WP_077196546.1

11. CTP synthase (glutamine), EC 6.3.4.2
   ATP + L-Glutamine + H2O + UTP => ADP + CTP + L-Glutamate + 2 H+ + Phosphate  (cytosol)
   Genes: WP_077195839.1

12. Dihydroorotic acid (menaquinone-8)
   (S)-Dihydroorotate + Menaquinone 8 => Menaquinol 8 + Orotate  (cytosol)
   Genes: WP_077197502.1 and WP_077197503.1

13. Orotate phosphoribosyltransferase, EC 2.4.2.10
   Orotidine 5'-phosphate + Diphosphate <=> Orotate + 5-Phospho-alpha-D-ribose 1-diphosphate  (cytosol)
   Genes: WP_077196929.1

14. Glutamine phosphoribosyldiphosphate amidotransferase, EC 2.4.2.14
   L-Glutamine + H2O + 5-Phospho-alpha-D-ribose 1-diphosphate => L-Glutamate + Diphosphate + 5-Phospho-beta-D-ribosylamine  (cytosol)
   Genes: WP_077196544.1

15. Phosphoribosylglycinamide synthase, EC 6.3.4.13
   ATP + Glycine + 5-Phospho-beta-D-ribosylamine <=> ADP + N1-(5-Phospho-D-ribosyl)glycinamide + H+ + Phosphate  (cytosol)
   Genes: WP_077197472.1

16. IMP dehydrogenase, EC 1.1.1.205
   H2O + IMP + NAD+ => H+ + NADH + Xanthosine 5'-phosphate  (cytosol)
   Genes: WP_077195441.1

17. GMP synthase, EC 6.3.5.2
   ATP + Ammonium + Xanthosine 5'-phosphate => AMP + GMP + 2 H+ + Diphosphate  (cytosol)
   Genes: WP_077195833.1

18. Guanylate kinase  GMPdATP, EC 2.7.4.8
   DATP + GMP <=> DADP + GDP  (cytosol)
   Genes: WP_077196219.1

19. GMP synthase, EC 6.3.5.2
   ATP + L-Glutamine + H2O + Xanthosine 5'-phosphate => AMP + L-Glutamate + GMP + 2 H+ + Diphosphate  (cytosol)
   Genes: WP_077195833.1

20. Orotidine-5'-phosphate decarboxylase, EC 4.1.1.23
   H+ + Orotidine 5'-phosphate => CO2 + UMP  (cytosol)
   Genes: WP_077195856.1

21. Phosphoribosylaminoimidazolesuccinocarboxamide synthase, EC 6.3.2.6
   5-amino-1-(5-phospho-D-ribosyl)imidazole-4-carboxylate + L-Aspartate + ATP => (S)-2-[5-Amino-1-(5-phospho-D-ribosyl)imidazole-4-carboxamido]succinate + ADP + H+ + Phosphate  (cytosol)
   Genes: WP_077195851.1

Genes: WP_077195450.1, WP_077196689.1, WP_077195500.1, WP_077195568.1, WP_077196546.1, WP_077197166.1, WP_077197167.1, WP_077195839.1, WP_077197502.1, WP_077197503.1, WP_077196044.1, WP_077196254.1, WP_077196219.1, WP_077196544.1, WP_077195833.1, WP_077195441.1, WP_077195856.1, WP_077196929.1, WP_077197472.1, WP_077195854.1, WP_077195851.1, WP_077196209.1